D-ribose degradation in Rudaeicoccus suwonensis

Class: Carbohydrate metabolism. Proteins placed by automatic annotation (unreviewed entries).

Sub-pathway: D-ribose 5-phosphate from beta-D-ribopyranose
Step 2 of 2: ribokinase (EC 2.7.1.15). Genes: rbsK (BKA23_2997, A0A561E125)
  D-ribose + ATP = D-ribose 5-phosphate + ADP + H(+) [RHEA:13697]
